Organism: Streptococcus gwangjuensis. Proteins placed by automatic annotation (unreviewed entries).

Member: glucose-1-phosphate adenylyltransferase (EC 2.7.7.27). Genes: glgC (D7D53_03950, A0A387B357)
  alpha-D-glucose 1-phosphate + ATP + H(+) = ADP-alpha-D-glucose + diphosphate [RHEA:12120]
Member: starch synthase (EC 2.4.1.21). Genes: glgA (D7D53_03960, A0A387B1W4)
  [(1->4)-alpha-D-glucosyl](n) + ADP-alpha-D-glucose = [(1->4)-alpha-D-glucosyl](n+1) + ADP + H(+) [RHEA:18189]
Other members. Genes: glgB (D7D53_03945, A0A387B1R5)

Pathway: glycogen biosynthesis (glycan biosynthesis) in Streptococcus gwangjuensis.
